Glutathione metabolism in Acinetobacter lwoffii SH145
Subsystem of AGORA2 Acinetobacter lwoffii SH145, a genome-scale metabolic model of Acinetobacter lwoffii SH145, version 2.01. It holds 8 reactions and 15 genes.

1. (5-L-Glutamyl)-L-amino-acid 5-glutamyltransferase (cyclizing) (AAGT)
   L-gamma-Glutamyl-L-amino acid <-> 5-oxoprolinate + L-2-Amino acid  (cytosol)
   Genes: WP_004279249.1

2. Alanyl Aminopeptidase (Cys-Gly) (AMPTASECG), EC 3.4.11.1, 3.4.11.2, 3.4.11.23, 3.4.13.-, 3.4.13.18
   L-cysteinylglycine + H2O -> L-cysteine + Glycine  (cytosol)
   Genes: (HMPREF0017_RS02110 or WP_004278735.1 or HMPREF0017_RS03420) or HMPREF0017_RS10885 or HMPREF0017_RS02535

3. Gamma-Glutamylcysteine Synthetase (GLUCYS), EC 6.3.2.2
   ATP + L-cysteine + L-glutamate -> ADP + gamma-L-Glutamyl-L-cysteine + H+ + phosphate  (cytosol)
   Genes: HMPREF0017_RS11785 or WP_004281271.1

4. Glutathione Synthetase (GTHS), EC 6.3.2.3
   ATP + gamma-L-Glutamyl-L-cysteine + Glycine -> ADP + Reduced glutathione + H+ + phosphate  (cytosol)
   Genes: HMPREF0017_RS11950

5. Glutathione: 15-HPETE oxidoreductase (GOR)
   15(S)-HPETE(1-) + 2 Reduced glutathione <-> Oxidized glutathione + H2O + (15S)-15-Hydroxy-5,8,11-cis-13-trans-eicosatetraenoate  (cytosol)
   Genes: HMPREF0017_RS10675 or PYW33_RS00945 or PYW33_RS05280

6. Glutathione Peroxidase (GTHP), EC 1.11.1.9
   2 Reduced glutathione + Hydrogen peroxide -> Oxidized glutathione + 2 H2O  (cytosol)
   Genes: (PYW33_RS00945 or HMPREF0017_RS10675 or PYW33_RS05280) or (HMPREF0017_RS10675 or PYW33_RS00945 or PYW33_RS05280)

7. (5-L-Glutamyl)-L-Amino-Acid 5-Glutamyltransferase (Cyclizing) (r0568), EC 2.3.2.4
   gamma-L-Glutamyl-L-cysteine -> 5-oxoprolinate + L-cysteine  (cytosol)
   Genes: WP_004279249.1

8. trypanothione:hydroperoxide oxidoreductase (TPTHOR)
   N1,N8-Bis(glutathionyl)spermidine + Hydroperoxide <-> H2O + ROH + Trypanothione disulfide  (cytosol)
   Genes: ahpC or WP_004278673.1 or WP_004279086.1